Phosphatidylethanolamine biosynthesis in Polynucleobacter campilacus

Class: Phospholipid metabolism. Proteins placed by automatic annotation (unreviewed entries).

Sub-pathway: phosphatidylethanolamine from CDP-diacylglycerol
Step 2 of 2: phosphatidylserine decarboxylase (EC 4.1.1.65). Genes: psd (CBI31_08100, A0A254Q0U9)
  a 1,2-diacyl-sn-glycero-3-phospho-L-serine + H(+) = a 1,2-diacyl-sn-glycero-3-phosphoethanolamine + CO2 [RHEA:20828]
